Gut microbiome atlas model msp_0534: Arginine and proline metabolism
Organism: Firmicutes bacterium CAG:176 63 11 (metagenomic species pangenome msp_0534)
21 reactions.
The model file names no subsystems; reactions are grouped by the subsystem or pathway that their identifiers have in BiGG, VMH, KEGG or MetaCyc, so a group may be only a fragment of its pathway.

reaction | equation | compartment | EC | gene rule | PMID
rxn00394: L-Arginine amidinohydrolase | H2O + L-Arginine -> Ornithine + Urea | cytosol | 3.5.3.1 | - | -
rxn00471: L-Ornithine ammonia-lyase(cyclizing) | Ornithine -> NH3 + H+ + L-Proline | cytosol | 4.3.1.12 | - | -
rxn00929: L-Proline:NAD+ 5-oxidoreductase | NAD + L-Proline <-> NADH + H+ + 1-Pyrroline-5-carboxylate | cytosol | 1.5.1.2 | - | -
rxn00931: L-Proline:NADP+ 5-oxidoreductase | NADP + L-Proline <-> NADPH + H+ + 1-Pyrroline-5-carboxylate | cytosol | 1.5.1.2 | - | -
rxn01019: Carbamoyl-phosphate:L-ornithine carbamoyltransferase | Ornithine + Carbamoylphosphate -> Phosphate + 2 H+ + Citrulline | cytosol | 2.1.3.3 | - | -
rxn00405: L-Arginine carboxy-lyase | L-Arginine + H+ -> CO2 + Agmatine | cytosol | 4.1.1.19 | - | -
rxn01029: Agmatine iminohydrolase | H2O + Agmatine -> NH3 + N-Carbamoylputrescine | cytosol | 3.5.3.12 | - | -
rxn00853: N-Carbamoylputrescine amidohydrolase | H2O + 2 H+ + N-Carbamoylputrescine -> CO2 + NH3 + Putrescine | cytosol | 3.5.1.53 | - | -
rxn00856: putrescine:2-oxoglutarate aminotransferase | 2-Oxoglutarate + Putrescine <-> L-Glutamate + 4-Aminobutanal | cytosol | 2.6.1.29, 2.6.1.82 | - | -
rxn00179: ATP:L-glutamate 5-phosphotransferase | ATP + L-Glutamate + H+ <-> ADP + L-Glutamyl 5-phosphate | cytosol | 2.7.2.11 | - | -
rxn02373: L-Glutamate-5-semialdehyde:NADP+ 5-oxidoreductase (phosphorylationg) | NADP + Phosphate + L-Glutamate5-semialdehyde <-> NADPH + L-Glutamyl 5-phosphate | cytosol | 1.2.1.41 | - | -
rxn01851: 4-aminobutanal:NAD+ 1-oxidoreductase | H2O + NAD + 4-Aminobutanal -> NADH + 2 H+ + GABA | cytosol | 1.2.1.19, 1.2.1.3 | - | -
rxn00469: N2-Acetyl-L-ornithine amidohydrolase | H2O + N-Acetylornithine -> Acetate + Ornithine | cytosol | 3.5.1.14, 3.5.1.16 | - | -
rxn01917: ATP:N-acetyl-L-glutamate 5-phosphotransferase | ATP + H+ + N-Acetyl-L-glutamate <-> ADP + n-acetylglutamyl-phosphate | cytosol | 2.7.2.8 | - | -
rxn02465: N-Acetyl-L-glutamate-5-semialdehyde:NADP+ 5-oxidoreductase | NADP + Phosphate + 2-Acetamido-5-oxopentanoate <-> NADPH + n-acetylglutamyl-phosphate | cytosol | 1.2.1.38 | - | -
rxn02275: 4-Guanidinobutanamide amidohydrolase | H2O + 4-Guanidinobutanamide -> NH3 + 4-Guanidinobutanoate | cytosol | 3.5.1.4 | - | -
rxn02281: N-Methylimidazolidine-2,4-dione amidohydrolase (ATP-hydrolysing) | 2 H2O + ATP + N-Methylhydantoin -> ADP + Phosphate + 2 H+ + N-Carbamoylsarcosine | cytosol | 3.5.2.14 | - | -
rxn02356: trans-4-Hydroxy-L-proline:NAD+ 5-oxidoreductase | NAD + trans-4-Hydroxy-L-proline <-> NADH + H+ + 3-Hydroxy-L-1-pyrroline-5-carboxylate | cytosol | 1.5.1.2, 1.5.1.12 | - | -
rxn02358: trans-4-Hydroxy-L-proline:NADP+ 5-oxidoreductase | NADP + trans-4-Hydroxy-L-proline <-> NADPH + H+ + 3-Hydroxy-L-1-pyrroline-5-carboxylate | cytosol | 1.5.1.2, 1.5.1.12 | - | -
rxn02826: N-Acetylputrescine:oxygen | H2O + O2 + N-Acetylputrescine -> NH3 + H2O2 + N4-Acetylaminobutanal | cytosol | 1.4.3.4 | - | -
rxn05012: carbamoyl-phosphate:N2-acetyl-L-ornithine carbamoyltransferase | Carbamoylphosphate + N-Acetylornithine -> Phosphate + 2 H+ + N-Acetyl-L-citrulline | cytosol | 2.1.3.9 | - | -